Pentose phosphate pathway in Legionella israelensis Bercovier 4
Subsystem of EMBL GEMs Legionella israelensis Bercovier 4, a genome-scale metabolic model of Legionella israelensis Bercovier 4. It holds 9 reactions and 9 genes.
The model file names no subsystems; reactions are grouped by the subsystem or pathway that their identifiers have in BiGG, VMH, KEGG or MetaCyc, so a group may be only a fragment of its pathway.

1. Glucose 6-phosphate dehydrogenase (G6PDH2r), EC 1.1.1.49
   D-Glucose 6-phosphate + NADP+ ⇌ 6-phospho-D-glucono-1,5-lactone + H+ + NADPH  (cytosol)
   Genes: WP_058501487.1

2. 6-phosphogluconolactonase (PGL), EC 3.1.1.31
   6-phospho-D-glucono-1,5-lactone + H2O → 6-Phospho-D-gluconate + H+  (cytosol)
   Genes: WP_058501486.1

3. 6-phosphogluconate dehydratase (EDD), EC 4.2.1.12
   6-Phospho-D-gluconate → 2-Dehydro-3-deoxy-D-gluconate 6-phosphate + H2O  (cytosol)
   Genes: WP_058501485.1

4. 2-dehydro-3-deoxy-phosphogluconate aldolase (EDA), EC 4.1.2.55
   2-Dehydro-3-deoxy-D-gluconate 6-phosphate → Glyceraldehyde 3-phosphate + Pyruvate  (cytosol)
   Genes: WP_058501483.1 or WP_058501744.1

5. Transketolase (TKT1), EC 2.2.1.1
   Alpha-D-Ribose 5-phosphate + D-Xylulose 5-phosphate ⇌ Glyceraldehyde 3-phosphate + Sedoheptulose 7-phosphate  (cytosol)
   Genes: WP_058502036.1

6. Transketolase (TKT2), EC 2.2.1.1
   D-Erythrose 4-phosphate + D-Xylulose 5-phosphate ⇌ D-Fructose 6-phosphate + Glyceraldehyde 3-phosphate  (cytosol)
   Genes: WP_058502036.1

7. Glucose 6 phosphate isomerase (G6PI), EC 5.3.1.9
   D-Glucose 6-phosphate ⇌ Beta D glucose 6 phosphate  (cytosol)
   Genes: WP_058500611.1

8. Ribose-5-phosphate isomerase (RPI), EC 5.3.1.6
   Alpha-D-Ribose 5-phosphate ⇌ D-Ribulose 5-phosphate  (cytosol)
   Genes: WP_058501863.1

9. Ribulose 5-phosphate 3-epimerase (RPE), EC 5.1.3.1
   D-Ribulose 5-phosphate ⇌ D-Xylulose 5-phosphate  (cytosol)
   Genes: WP_058502625.1